Organism: Dioscorea dumetorum
Source: MapMan bin assignment (PLAZA 5.0)

Component SPT16 (2):
DDU336G0025, DDU272G0009

Component SSRP (2):
DDU314G0304, DDU225G0023

MapMan bin: Chromatin organisation > histone chaperone activities > FACT histone chaperone complex
Identifier: 12.2.2
Parent bin: Chromatin organisation > histone chaperone activities
Child terms with annotated genes: Chromatin organisation > histone chaperone activities > FACT histone chaperone complex > component SPT16 (2); Chromatin organisation > histone chaperone activities > FACT histone chaperone complex > component SSRP (2)
